Amino sugar and nucleotide sugar metabolism - Spirosoma taeanense
KEGG pathway stae00520
Organism: Spirosoma taeanense (Prokaryotes > Bacteria > Bacteroidota > Spirosoma)
Genes are placed on KEGG's reference pathway by orthology. The organism may not use every step.
Only part of this genome's gene assignments is listed here.
Class: Metabolism > Glycan biosynthesis and metabolism

[UDP-Glc biosynthesis, Glc => UDP-Glc (module M00549, complete in this genome)]
(1) alpha-D-Glucose => alpha-D-Glucose 6-phosphate. ATP + alpha-D-Glucose <=> ADP + alpha-D-Glucose 6-phosphate (R01786, EC 2.7.1.2). Catalysed by glucokinase: HNV11_03730, HNV11_15670, HNV11_23625.
(2) alpha-D-Glucose 6-phosphate <=> D-Glucose 1-phosphate. D-Glucose 1-phosphate <=> alpha-D-Glucose 6-phosphate (R00959, EC 5.4.2.2). Catalysed by phosphoglucomutase: HNV11_06210.
(3) D-Glucose 1-phosphate <=> UDP-glucose. UTP + D-Glucose 1-phosphate <=> Diphosphate + UDP-glucose (R00289, EC 2.7.7.9). Catalysed by UTP--glucose-1-phosphate uridylyltransferase: galU (HNV11_01640).

[GDP-Man biosynthesis, Fru-6P => GDP-Man (module M01000, complete in this genome)]
(1) D-Fructose 6-phosphate <=> D-Mannose 6-phosphate. D-Mannose 6-phosphate <=> D-Fructose 6-phosphate (R00772, EC 5.3.1.8). Catalysed by mannose-6-phosphate isomerase: HNV11_05335.
(2) D-Mannose 6-phosphate <=> D-Mannose 1-phosphate (R01818, EC 5.4.2.8). Catalysed by phosphomannomutase: glmM (HNV11_07080).
(3) D-Mannose 1-phosphate <=> GDP-mannose. GTP + D-Mannose 1-phosphate <=> Diphosphate + GDP-mannose (R00885, EC 2.7.7.13). Catalysed by mannose-1-phosphate guanylyltransferase: HNV11_22345.

[UDP-GlcA/GalA biosynthesis, UDP-Glc => UDP-GlcA => UDP-GalA (module M00999, complete in this genome)]
(1) UDP-glucose => UDP-glucuronate. UDP-glucose + H2O + 2 NAD+ <=> UDP-glucuronate + 2 NADH + 2 H+ (R00286, EC 1.1.1.22). Catalysed by UDPglucose 6-dehydrogenase: HNV11_18980.
(2) UDP-glucuronate <=> UDP-D-galacturonate (R01385, EC 5.1.3.6). Catalysed by UDP-glucuronate 4-epimerase: HNV11_03445.

[UDP-Galf biosynthesis, UDP-Glc => UDP-Galf (module M01004, complete in this genome)]
(1) UDP-glucose <=> UDP-alpha-D-galactose (R00291, EC 5.1.3.2). Catalysed by UDP-glucose 4-epimerase: galE (HNV11_02600).
(2) UDP-alpha-D-galactose <=> UDP-alpha-D-galactofuranose (R00505, EC 5.4.99.9). Catalysed by UDP-galactopyranose mutase: HNV11_10710.

[UDP-MurNAc biosynthesis, Fru-6P => UDP-MurNAc (module M00995, partly present)]
(1) D-Fructose 6-phosphate => D-Glucosamine 6-phosphate. L-Glutamine + D-Fructose 6-phosphate <=> L-Glutamate + D-Glucosamine 6-phosphate (R00768, EC 2.6.1.16). Catalysed by glutamine---fructose-6-phosphate transaminase (isomerizing): glmS (HNV11_04300).
(2) D-Glucosamine 6-phosphate <=> alpha-D-Glucosamine 1-phosphate. Reaction R02060.
(3) alpha-D-Glucosamine 1-phosphate => N-Acetyl-alpha-D-glucosamine 1-phosphate. Reaction R05332.
(4) N-Acetyl-alpha-D-glucosamine 1-phosphate => UDP-N-acetyl-alpha-D-glucosamine. Reaction R00416.
(5) UDP-N-acetyl-alpha-D-glucosamine => UDP-N-acetyl-3-(1-carboxyvinyl)-D-glucosamine. Phosphoenolpyruvate + UDP-N-acetyl-alpha-D-glucosamine <=> UDP-N-acetyl-3-(1-carboxyvinyl)-D-glucosamine + Orthophosphate (R00660, EC 2.5.1.7). Catalysed by UDP-N-acetylglucosamine 1-carboxyvinyltransferase: murA (HNV11_19985).
(6) UDP-N-acetyl-3-(1-carboxyvinyl)-D-glucosamine => UDP-N-acetylmuramate. UDP-N-acetylmuramate + NAD+ <=> UDP-N-acetyl-3-(1-carboxyvinyl)-D-glucosamine + NADH + H+ (R03191, EC 1.3.1.98). Catalysed by UDP-N-acetylmuramate dehydrogenase: murB (HNV11_23630). Alternatively: UDP-N-acetylmuramate + NADP+ <=> UDP-N-acetyl-3-(1-carboxyvinyl)-D-glucosamine + NADPH + H+ (R03192, EC 1.3.1.98). Catalysed by UDP-N-acetylmuramate dehydrogenase: murB.

[Further reactions]
  1,6-Anhydro-N-acetyl-beta-muramate => N-Acetylmuramic acid 6-phosphate. ATP + 1,6-Anhydro-N-acetyl-beta-muramate + H2O <=> ADP + N-Acetylmuramic acid 6-phosphate (R12755, EC 2.7.1.170). Catalysed by anhydro-N-acetylmuramic acid kinase: HNV11_21850.
  alpha-D-Galactose => alpha-D-Galactose 1-phosphate. ATP + alpha-D-Galactose <=> ADP + alpha-D-Galactose 1-phosphate (R01092, EC 2.7.1.6). Catalysed by galactokinase: HNV11_06035, HNV11_13165.
  D-Glucuronate => D-Glucuronate 1-phosphate. ATP + D-Glucuronate <=> ADP + D-Glucuronate 1-phosphate (R01476, EC 2.7.1.43). Catalysed by glucuronokinase: HNV11_01635.
  D-Glucosamine 6-phosphate => D-Fructose 6-phosphate. D-Glucosamine 6-phosphate + H2O <=> D-Fructose 6-phosphate + Ammonia (R00765, EC 3.5.99.6). Catalysed by glucosamine-6-phosphate deaminase: HNV11_20375, nagB (HNV11_23510).
  UDP-N-acetyl-alpha-D-glucosamine <=> UDP-N-acetyl-D-mannosamine (R00420, EC 5.1.3.14). Catalysed by UDP-N-acetylglucosamine 2-epimerase (non-hydrolysing): wecB (HNV11_18190).
  Chitin => N-Acetyl-D-glucosamine. Chitin + H2O <=> N-Acetyl-D-glucosamine + Chitin (R01206, EC 3.2.1.14). Catalysed by chitinase: HNV11_07600.
  N-Acetyl-D-glucosamine <=> N-Acetyl-D-mannosamine (R01207, EC 5.1.3.8). Catalysed by N-acylglucosamine 2-epimerase: HNV11_22465.
  N-Acetyl-D-glucosamine 6-phosphate => D-Glucosamine 6-phosphate. N-Acetyl-D-glucosamine 6-phosphate + H2O <=> D-Glucosamine 6-phosphate + Acetate (R02059, EC 3.5.1.25). Catalysed by N-acetylglucosamine-6-phosphate deacetylase: nagA (HNV11_10195), nagA (HNV11_20380).
  Chitin => Chitobiose. Chitin + H2O <=> Chitobiose + Chitin (R02334, EC 3.2.1.14). Catalysed by chitinase: HNV11_07600.
  Chitobiose => N-Acetyl-D-glucosamine. Chitobiose + H2O <=> 2 N-Acetyl-D-glucosamine (R00022, EC 3.2.1.52). Catalysed by beta-N-acetylhexosaminidase: HNV11_04255, HNV11_22200; hexosaminidase: HNV11_03610, HNV11_19630.
  N-Acetylmuramic acid 6-phosphate <=> N-Acetyl-D-glucosamine 6-phosphate. (R)-Lactate + N-Acetyl-D-glucosamine 6-phosphate <=> N-Acetylmuramic acid 6-phosphate + H2O (R08555, EC 4.2.1.126). Catalysed by N-acetylmuramic acid 6-phosphate etherase: murQ (HNV11_22475).
  alpha-D-Glucose 6-phosphate <=> beta-D-Fructose 6-phosphate (R02740, EC 5.3.1.9). Catalysed by glucose-6-phosphate isomerase: pgi (HNV11_15585).
  alpha-D-Glucose 6-phosphate <=> D-Fructose 6-phosphate (R13199, EC 5.3.1.9). Catalysed by glucose-6-phosphate isomerase: pgi.
  D-Glucose 1-phosphate => dTDP-glucose. dTTP + D-Glucose 1-phosphate <=> Diphosphate + dTDP-glucose (R02328, EC 2.7.7.24). Catalysed by glucose-1-phosphate thymidylyltransferase: rfbA (HNV11_02590).
  1,4-beta-D-Xylan => D-Xylose. D-Xylose + 1,4-beta-D-Xylan <=> 1,4-beta-D-Xylan + H2O (R01433, EC 3.2.1.37). Catalysed by xylan 1,4-beta-xylosidase: HNV11_10535, HNV11_13780, HNV11_17420.
  Arabinan => L-Arabinose. Arabinan + H2O <=> Arabinan + L-Arabinose (R01762, EC 3.2.1.55). Catalysed by alpha-L-arabinofuranosidase: HNV11_18310.
  GDP-mannose <=> GDP-L-galactose (R00889, EC 5.1.3.18). Catalysed by GDP-D-mannose 3', 5'-epimerase: HNV11_03470.
  GDP-mannose <=> GDP-L-gulose (R07672, EC 5.1.3.18). Catalysed by GDP-D-mannose 3', 5'-epimerase: HNV11_03470.
  D-Fructose => D-Fructose 6-phosphate. ATP + D-Fructose <=> ADP + D-Fructose 6-phosphate (R00760, EC 2.7.1.4). Catalysed by fructokinase: HNV11_13600, HNV11_14055, HNV11_16950.

[Modules complete in this genome]
  UDP-Glc biosynthesis, Glc => UDP-Glc (M00549)
  UDP-GlcA/GalA biosynthesis, UDP-Glc => UDP-GlcA => UDP-GalA (M00999)
  UDP-Galf biosynthesis, UDP-Glc => UDP-Galf (M01004)
  GDP-Man biosynthesis, Fru-6P => GDP-Man (M01000)
